L-methionine biosynthesis via salvage pathway in Ignatzschineria ureiclastica

Class: Amino-acid biosynthesis. Proteins placed by automatic annotation (unreviewed entries).

Sub-pathway: S-methyl-5-thio-alpha-D-ribose 1-phosphate from S-methyl-5'-thioadenosine (hydrolase route)
Step 1 of 2: adenosylhomocysteine nucleosidase (EC 3.2.2.9); methylthioadenosine nucleosidase (EC 3.2.2.16). Genes: mtnN (DC083_06350, A0A2U2ADJ7)
  S-methyl-5'-thioadenosine + H2O = 5-(methylsulfanyl)-D-ribose + adenine [RHEA:13617]
  S-adenosyl-L-homocysteine + H2O = S-(5-deoxy-D-ribos-5-yl)-L-homocysteine + adenine [RHEA:17805]
  5'-deoxyadenosine + H2O = 5-deoxy-D-ribose + adenine [RHEA:29859]
